Organism: Lotus japonicus
Source: MapMan bin assignment (MapMan store resource 543)

Genes assigned to this bin (1):
- lotjagi3g1v0369900

MapMan bin: Protein modification > glycosylation > N-linked glycosylation > dolichol-phosphate-linked oligosaccharide precursor assembly > beta-1,4-mannosyl-transferase (ALG1)
Identifier: 18.1.1.4.3
Parent bin: Protein modification > glycosylation > N-linked glycosylation > dolichol-phosphate-linked oligosaccharide precursor assembly
